Fructose and mannose metabolism in Faecalibacterium prausnitzii A2 165
Subsystem of AGORA2 Faecalibacterium prausnitzii A2 165, a genome-scale metabolic model of Faecalibacterium prausnitzii A2 165, version 2.01. It holds 5 reactions and 5 genes.

1. D-Fructose 1-Phosphate D-Glyceraldehyde-3-Phosphate-Lyase, EC 4.1.2.13
   D-Fructose 1-phosphate <-> Dihydroxyacetone phosphate + D-Glyceraldehyde  (cytosol)
   Genes: g.1372.peg.1681
   Rhea 30854; KEGG R02568; MetaNetX MNXR99460

2. Fucokinase, EC 2.7.1.52
   ATP + L-fucose -> ADP + L-Fucose 1-phosphate + proton  (cytosol)
   Genes: g.1372.peg.2078
   MetaNetX MNXR99595

3. Alpha-galactosidase (EC 3.2.1.22)
   Water + mannotriose (beta-1,4) <-> D-Galactose + Melibiose  (cytosol)
   Genes: g.1372.peg.1234 or g.1372.peg.924
   MetaNetX MNXR79744

4. xylose isomerase, EC 5.3.1.5
   D-glucose <-> D-Fructose  (cytosol)
   Genes: g.1372.peg.148
   MetaNetX MNXR93649

5. Hexokinase (D-Fructose:ATP), EC 2.7.1.1, 2.7.1.4
   ATP + D-Fructose -> ADP + D-Fructose 6-phosphate + proton  (cytosol)
   KEGG R00867; MetaNetX MNXR100614

Genes: g.1372.peg.1681, g.1372.peg.2078, g.1372.peg.1234, g.1372.peg.924, g.1372.peg.148